Organism: Eragrostis curvula
Source: MapMan bin assignment (PLAZA 5.0)

Genes assigned to this bin (1):
- EJB05_42243

MapMan bin: Cell cycle organisation > cell cycle control > cyclin-dependent regulation > cyclin activities > cyclin (CYCC)
Identifier: 13.1.1.1.3
Parent bin: Cell cycle organisation > cell cycle control > cyclin-dependent regulation > cyclin activities
